# LOC_Os03g64260 targets (part 1 of 10)

Organism: Oryza sativa Japonica Group
Source: PlantRegMap

Genes with the motif in their promoter (15490):
LOC_Os07g46800, LOC_Os10g02276, LOC_Os09g26240, LOC_Os04g19620, LOC_Os02g38589, LOC_Os05g06520, LOC_Os04g20450, LOC_Os04g04999, LOC_Os03g27340, LOC_Os09g11310, LOC_Os03g21759, LOC_Os06g39800, LOC_Os01g11070, LOC_Os05g09480, LOC_Os03g32590, LOC_Os10g28480, LOC_Os09g25040, LOC_Os03g36960, LOC_Os03g50860, LOC_Os01g61310, LOC_Os09g29050, LOC_Os11g08430, LOC_Os08g19320, LOC_Os02g38050, LOC_Os03g59610,
LOC_Os10g01710, LOC_Os06g01860, LOC_Os09g31522, LOC_Os07g22420, LOC_Os07g41540, LOC_Os02g04430, LOC_Os01g74550, LOC_Os01g63550, LOC_Os07g05120, LOC_Os02g53169, LOC_Os01g13720, LOC_Os04g34440, LOC_Os01g61430, LOC_Os05g50450, LOC_Os02g21170, LOC_Os07g46540, LOC_Os01g06140, LOC_Os08g29310, LOC_Os11g11340, LOC_Os09g04380, LOC_Os08g45270, LOC_Os07g49530, LOC_Os01g51730, LOC_Os11g24570, LOC_Os07g37500,
LOC_Os03g41530, LOC_Os01g09230, LOC_Os03g01720, LOC_Os06g50620, LOC_Os05g38360, LOC_Os01g56850, LOC_Os01g03464, LOC_Os06g30130, LOC_Os02g19040, LOC_Os01g61680, LOC_Os09g02540, LOC_Os06g27650, LOC_Os04g35910, LOC_Os02g16110, LOC_Os06g36370, LOC_Os05g29974, LOC_Os01g14730, LOC_Os06g27740, LOC_Os01g46900, LOC_Os01g13340, LOC_Os01g55300, LOC_Os04g33870, LOC_Os02g49380, LOC_Os09g28560, LOC_Os03g27260,
LOC_Os05g37920, LOC_Os03g15230, LOC_Os01g60480, LOC_Os03g43770, LOC_Os10g40540, LOC_Os12g07650, LOC_Os12g27280, LOC_Os05g21140, LOC_Os09g23260, LOC_Os06g32340, LOC_Os03g61130, LOC_Os09g23770, LOC_Os01g12800, LOC_Os02g15550, LOC_Os10g28810, LOC_Os12g27980, LOC_Os02g46300, LOC_Os10g28780, LOC_Os03g58050, LOC_Os02g36820, LOC_Os04g33130, LOC_Os02g08330, LOC_Os09g10290, LOC_Os01g11970, LOC_Os09g30410,
LOC_Os03g52870, LOC_Os12g32330, LOC_Os09g17440, LOC_Os10g38890, LOC_Os07g02192, LOC_Os03g02970, LOC_Os12g22660, LOC_Os09g02640, LOC_Os05g49150, LOC_Os01g24870, LOC_Os06g39070, LOC_Os02g04380, LOC_Os09g26360, LOC_Os02g38170, LOC_Os03g62780, LOC_Os04g30200, LOC_Os11g19990, LOC_Os07g48570, LOC_Os12g41090, LOC_Os02g14760, LOC_Os08g31180, LOC_Os09g20630, LOC_Os05g18670, LOC_Os07g09330, LOC_Os08g32940,
LOC_Os09g17670, LOC_Os06g49505, LOC_Os08g16630, LOC_Os08g06330, LOC_Os11g15130, LOC_Os01g71620, LOC_Os07g01990, LOC_Os07g06440, LOC_Os10g34660, LOC_Os03g39760, LOC_Os04g12970, LOC_Os05g35170, LOC_Os05g12808, LOC_Os08g02354, LOC_Os01g07120, LOC_Os02g08030, LOC_Os11g29370, LOC_Os12g14120, LOC_Os12g19140, LOC_Os06g35740, LOC_Os08g23760, LOC_Os03g52120, LOC_Os12g29560, LOC_Os11g47350, LOC_Os11g15720,
LOC_Os02g02310, LOC_Os10g17120, LOC_Os11g16760, LOC_Os06g01190, LOC_Os04g46110, LOC_Os11g06930, LOC_Os08g34860, LOC_Os05g10210, LOC_Os06g03340, LOC_Os12g04210, LOC_Os03g58560, LOC_Os11g05590, LOC_Os04g22420, LOC_Os06g34180, LOC_Os03g42880, LOC_Os01g06350, LOC_Os10g32910, LOC_Os05g25670, LOC_Os02g37470, LOC_Os06g40060, LOC_Os01g09680, LOC_Os01g68790, LOC_Os03g33590, LOC_Os09g05030, LOC_Os03g54240,
LOC_Os07g40950, LOC_Os02g50650, LOC_Os01g51560, LOC_Os03g41100, LOC_Os03g61540, LOC_Os04g24960, LOC_Os07g45320, LOC_Os05g45580, LOC_Os03g48980, LOC_Os11g05940, LOC_Os12g37870, LOC_Os03g58260, LOC_Os05g04940, LOC_Os01g36840, LOC_Os08g09940, LOC_Os02g33170, LOC_Os06g05260, LOC_Os10g10560, LOC_Os04g56646, LOC_Os06g21650, LOC_Os01g59030, LOC_Os03g30800, LOC_Os03g15270, LOC_Os07g42550, LOC_Os01g43310,
LOC_Os03g21930, LOC_Os06g03676, LOC_Os11g36940, LOC_Os09g10950, LOC_Os01g70290, LOC_Os06g48780, LOC_Os08g25830, LOC_Os10g32050, LOC_Os01g40600, LOC_Os03g52280, LOC_Os02g48094, LOC_Os01g16600, LOC_Os05g05560, LOC_Os01g59750, LOC_Os10g18500, LOC_Os03g59700, LOC_Os05g22790, LOC_Os06g49270, LOC_Os08g20750, LOC_Os09g39474, LOC_Os11g26860, LOC_Os07g30830, LOC_Os12g07580, LOC_Os06g04140, LOC_Os01g14190,
LOC_Os06g47840, LOC_Os07g39040, LOC_Os11g25650, LOC_Os11g32210, LOC_Os11g45140, LOC_Os08g26310, LOC_Os01g59370, LOC_Os06g40500, LOC_Os03g56260, LOC_Os04g47190, LOC_Os11g06030, LOC_Os12g27180, LOC_Os06g03030, LOC_Os06g41890, LOC_Os04g52700, LOC_Os01g28160, LOC_Os07g07709, LOC_Os04g23470, LOC_Os01g53820, LOC_Os04g12450, LOC_Os10g36510, LOC_Os04g43090, LOC_Os09g10260, LOC_Os07g06450, LOC_Os03g48200,
LOC_Os01g36530, LOC_Os03g07810, LOC_Os02g39210, LOC_Os11g12120, LOC_Os07g08540, LOC_Os03g64190, LOC_Os03g11440, LOC_Os08g20420, LOC_Os05g03440, LOC_Os08g23780, LOC_Os05g49230, LOC_Os05g16664, LOC_Os01g39080, LOC_Os05g14820, LOC_Os05g30830, LOC_Os02g19080, LOC_Os09g34214, LOC_Os11g09850, LOC_Os03g33074, LOC_Os04g01480, LOC_Os04g18400, LOC_Os11g39750, LOC_Os06g35900, LOC_Os09g39120, LOC_Os09g07390,
LOC_Os02g18620, LOC_Os08g44240, LOC_Os11g43310, LOC_Os02g29180, LOC_Os11g20170, LOC_Os07g06610, LOC_Os06g33320, LOC_Os04g47680, LOC_Os07g31550, LOC_Os07g44004, LOC_Os01g32980, LOC_Os03g02270, LOC_Os10g23100, LOC_Os04g10434, LOC_Os02g56680, LOC_Os05g32460, LOC_Os04g02754, LOC_Os06g46880, LOC_Os01g09870, LOC_Os05g18540, LOC_Os09g26010, LOC_Os07g16820, LOC_Os03g48610, LOC_Os07g23910, LOC_Os12g04790,
LOC_Os09g06560, LOC_Os10g05210, LOC_Os05g27730, LOC_Os03g19800, LOC_Os04g05940, LOC_Os10g39900, LOC_Os02g24020, LOC_Os07g01190, LOC_Os01g05820, LOC_Os07g01620, LOC_Os11g37540, LOC_Os09g21630, LOC_Os06g17250, LOC_Os11g11020, LOC_Os12g41930, LOC_Os05g05740, LOC_Os07g44850, LOC_Os10g10550, LOC_Os12g35220, LOC_Os08g29150, LOC_Os07g03600, LOC_Os02g44830, LOC_Os09g21780, LOC_Os10g12548, LOC_Os02g40430,
LOC_Os11g10790, LOC_Os12g12830, LOC_Os02g02860, LOC_Os10g10960, LOC_Os12g41310, LOC_Os09g27540, LOC_Os07g47780, LOC_Os05g39000, LOC_Os01g13080, LOC_Os12g07350, LOC_Os12g34920, LOC_Os09g07730, LOC_Os08g15600, LOC_Os08g01859, LOC_Os02g51650, LOC_Os07g29950, LOC_Os04g32610, LOC_Os02g21770, LOC_Os04g12440, LOC_Os05g38650, LOC_Os04g10214, LOC_Os06g04210, LOC_Os05g50900, LOC_Os09g15740, LOC_Os12g35030,
LOC_Os05g50950, LOC_Os08g32770, LOC_Os07g09814, LOC_Os08g38500, LOC_Os05g07610, LOC_Os12g31290, LOC_Os03g46480, LOC_Os07g12400, LOC_Os06g07230, LOC_Os02g57510, LOC_Os11g01594, LOC_Os02g35630, LOC_Os02g26730, LOC_Os10g35190, LOC_Os11g34960, LOC_Os02g49680, LOC_Os05g34240, LOC_Os10g41030, LOC_Os07g20140, LOC_Os08g32570, LOC_Os05g06460, LOC_Os03g44660, LOC_Os07g03690, LOC_Os01g08770, LOC_Os03g19980,
LOC_Os09g23480, LOC_Os10g32550, LOC_Os05g10310, LOC_Os06g17930, LOC_Os10g26164, LOC_Os08g08260, LOC_Os03g02340, LOC_Os10g34570, LOC_Os08g14770, LOC_Os12g16640, LOC_Os02g26420, LOC_Os01g74520, LOC_Os03g40110, LOC_Os05g19160, LOC_Os01g16250, LOC_Os04g37720, LOC_Os10g36020, LOC_Os02g19520, LOC_Os01g45080, LOC_Os11g04830, LOC_Os03g39350, LOC_Os03g16870, LOC_Os08g37140, LOC_Os07g17770, LOC_Os05g10360,
LOC_Os09g39950, LOC_Os10g11830, LOC_Os07g13834, LOC_Os10g41810, LOC_Os08g12180, LOC_Os11g34320, LOC_Os12g38360, LOC_Os08g06490, LOC_Os09g03300, LOC_Os12g08030, LOC_Os03g05090, LOC_Os03g58180, LOC_Os08g39260, LOC_Os07g08680, LOC_Os01g45130, LOC_Os01g31910, LOC_Os06g28900, LOC_Os03g22220, LOC_Os03g50620, LOC_Os04g54420, LOC_Os06g28560, LOC_Os11g20500, LOC_Os03g45410, LOC_Os08g20359, LOC_Os02g40490,
LOC_Os08g29320, LOC_Os04g06280, LOC_Os08g43000, LOC_Os10g05590, LOC_Os03g59030, LOC_Os02g57180, LOC_Os11g43934, LOC_Os09g26910, LOC_Os03g37030, LOC_Os08g32310, LOC_Os11g14610, LOC_Os04g52850, LOC_Os05g32474, LOC_Os03g10790, LOC_Os05g27440, LOC_Os10g03800, LOC_Os09g12390, LOC_Os01g50490, LOC_Os07g27930, LOC_Os11g31600, LOC_Os03g44636, LOC_Os04g46100, LOC_Os02g22440, LOC_Os07g10250, LOC_Os05g08890,
LOC_Os02g16500, LOC_Os07g17070, LOC_Os03g26420, LOC_Os12g31810, LOC_Os04g27600, LOC_Os07g15480, LOC_Os04g32250, LOC_Os03g55140, LOC_Os04g21650, LOC_Os01g37720, LOC_Os09g18200, LOC_Os06g50960, LOC_Os11g38959, LOC_Os11g29620, LOC_Os02g05120, LOC_Os08g14190, LOC_Os09g32140, LOC_Os07g05460, LOC_Os01g71990, LOC_Os11g32660, LOC_Os04g52820, LOC_Os01g71558, LOC_Os06g06330, LOC_Os10g19820, LOC_Os08g12320,
LOC_Os01g57082, LOC_Os10g08930, LOC_Os10g19919, LOC_Os10g25620, LOC_Os10g04610, LOC_Os04g23500, LOC_Os05g03680, LOC_Os05g46150, LOC_Os01g64800, LOC_Os02g27730, LOC_Os02g36080, LOC_Os02g45940, LOC_Os09g25530, LOC_Os02g50350, LOC_Os07g02270, LOC_Os01g62060, LOC_Os07g45080, LOC_Os10g05800, LOC_Os05g48360, LOC_Os07g27790, LOC_Os01g22039, LOC_Os02g33160, LOC_Os02g32460, LOC_Os02g36749, LOC_Os03g53720,
LOC_Os04g40000, LOC_Os12g27520, LOC_Os11g02020, LOC_Os03g09030, LOC_Os03g59560, LOC_Os01g62910, LOC_Os10g37604, LOC_Os08g06070, LOC_Os04g26680, LOC_Os10g26180, LOC_Os05g47650, LOC_Os12g23700, LOC_Os05g39650, LOC_Os10g34670, LOC_Os03g62220, LOC_Os08g33400, LOC_Os03g62170, LOC_Os07g35130, LOC_Os11g36600, LOC_Os02g52330, LOC_Os04g54560, LOC_Os09g11300, LOC_Os01g16240, LOC_Os02g01830, LOC_Os09g38800,
LOC_Os03g27980, LOC_Os09g20410, LOC_Os12g06790, LOC_Os02g33750, LOC_Os04g36630, LOC_Os04g27090, LOC_Os06g13999, LOC_Os05g16590, LOC_Os04g56020, LOC_Os06g12520, LOC_Os04g29730, LOC_Os11g18250, LOC_Os04g17230, LOC_Os03g26060, LOC_Os09g23660, LOC_Os05g06250, LOC_Os08g09170, LOC_Os01g10090, LOC_Os04g37740, LOC_Os04g29380, LOC_Os03g40180, LOC_Os09g39330, LOC_Os02g27890, LOC_Os02g49030, LOC_Os06g17590,
LOC_Os07g25670, LOC_Os03g57940, LOC_Os03g19760, LOC_Os03g19040, LOC_Os09g13450, LOC_Os05g12570, LOC_Os01g12381, LOC_Os08g40670, LOC_Os02g45150, LOC_Os06g10280, LOC_Os06g28160, LOC_Os08g01600, LOC_Os03g22360, LOC_Os10g11150, LOC_Os12g36230, LOC_Os01g01550, LOC_Os06g49330, LOC_Os09g36210, LOC_Os09g29150, LOC_Os03g20070, LOC_Os12g01880, LOC_Os05g13560, LOC_Os04g58550, LOC_Os04g26700, LOC_Os06g50450,
LOC_Os04g35770, LOC_Os04g41100, LOC_Os01g14320, LOC_Os07g46890, LOC_Os10g34390, LOC_Os11g45924, LOC_Os10g23050, LOC_Os04g32220, LOC_Os11g07100, LOC_Os11g12110, LOC_Os09g22450, LOC_Os11g21890, LOC_Os09g14890, LOC_Os01g74440, LOC_Os08g01930, LOC_Os01g08790, LOC_Os03g21340, LOC_Os04g48330, LOC_Os01g16020, LOC_Os08g39830, LOC_Os03g11360, LOC_Os06g35230, LOC_Os01g49340, LOC_Os10g42950, LOC_Os05g12250,
LOC_Os02g44250, LOC_Os07g39790, LOC_Os02g06410, LOC_Os03g25190, LOC_Os05g05860, LOC_Os04g10260, LOC_Os11g04590, LOC_Os09g39700, LOC_Os07g08320, LOC_Os05g35400, LOC_Os10g02180, LOC_Os12g40750, LOC_Os02g29110, LOC_Os10g26240, LOC_Os04g37960, LOC_Os08g42950, LOC_Os06g12190, LOC_Os04g43800, LOC_Os09g09350, LOC_Os04g55670, LOC_Os01g70100, LOC_Os03g18520, LOC_Os08g41110, LOC_Os12g32200, LOC_Os04g07460,
LOC_Os07g13900, LOC_Os11g05310, LOC_Os10g31760, LOC_Os04g09820, LOC_Os02g18780, LOC_Os06g05740, LOC_Os10g41270, LOC_Os05g27610, LOC_Os08g05790, LOC_Os05g49620, LOC_Os03g16320, LOC_Os07g21990, LOC_Os07g25980, LOC_Os01g41700, LOC_Os01g64690, LOC_Os04g27880, LOC_Os05g09370, LOC_Os06g12110, LOC_Os07g25130, LOC_Os02g03870, LOC_Os04g17130, LOC_Os05g25650, LOC_Os02g43400, LOC_Os01g54230, LOC_Os01g40540,
LOC_Os03g30092, LOC_Os08g21660, LOC_Os03g22510, LOC_Os04g46010, LOC_Os12g06500, LOC_Os04g41310, LOC_Os02g04810, LOC_Os03g49220, LOC_Os07g40260, LOC_Os10g29660, LOC_Os10g42980, LOC_Os06g17950, LOC_Os08g03450, LOC_Os08g32690, LOC_Os01g61450, LOC_Os12g35790, LOC_Os02g04510, LOC_Os04g33040, LOC_Os07g35330, LOC_Os11g07640, LOC_Os01g40000, LOC_Os04g42580, LOC_Os06g43120, LOC_Os08g08850, LOC_Os04g40400,
LOC_Os06g33470, LOC_Os05g38590, LOC_Os01g41920, LOC_Os08g22600, LOC_Os07g34390, LOC_Os11g08520, LOC_Os07g26740, LOC_Os07g37970, LOC_Os01g10320, LOC_Os12g23190, LOC_Os11g03450, LOC_Os12g11650, LOC_Os01g68179, LOC_Os07g20900, LOC_Os12g29670, LOC_Os09g39130, LOC_Os02g35315, LOC_Os12g09290, LOC_Os04g11956, LOC_Os08g16470, LOC_Os03g11220, LOC_Os04g24970, LOC_Os04g13860, LOC_Os03g21090, LOC_Os12g23960,
LOC_Os11g19980, LOC_Os02g26960, LOC_Os03g24440, LOC_Os05g11700, LOC_Os03g61120, LOC_Os07g47900, LOC_Os01g18660, LOC_Os03g07070, LOC_Os02g46440, LOC_Os01g10480, LOC_Os12g06270, LOC_Os05g41820, LOC_Os11g12160, LOC_Os06g43875, LOC_Os09g01500, LOC_Os05g13370, LOC_Os10g18520, LOC_Os04g47530, LOC_Os01g03030, LOC_Os08g40210, LOC_Os04g54580, LOC_Os09g34190, LOC_Os05g50000, LOC_Os05g02920, LOC_Os03g61240,
LOC_Os11g12280, LOC_Os11g40360, LOC_Os02g04710, LOC_Os11g39568, LOC_Os02g43750, LOC_Os09g03540, LOC_Os10g22394, LOC_Os02g07980, LOC_Os02g08310, LOC_Os09g24050, LOC_Os09g19850, LOC_Os04g58230, LOC_Os01g01230, LOC_Os01g11670, LOC_Os12g35050, LOC_Os12g38380, LOC_Os07g24100, LOC_Os09g30466, LOC_Os01g56870, LOC_Os06g02270, LOC_Os11g40790, LOC_Os05g04990, LOC_Os06g17560, LOC_Os03g27040, LOC_Os08g38750,
LOC_Os07g02840, LOC_Os02g12520, LOC_Os01g58980, LOC_Os03g16874, LOC_Os05g31760, LOC_Os07g29440, LOC_Os03g03840, LOC_Os04g21020, LOC_Os05g17370, LOC_Os01g67730, LOC_Os06g46470, LOC_Os07g47520, LOC_Os10g39460, LOC_Os01g37842, LOC_Os07g32470, LOC_Os03g49680, LOC_Os03g40490, LOC_Os08g34830, LOC_Os09g36540, LOC_Os05g15780, LOC_Os03g15280, LOC_Os07g48750, LOC_Os09g21210, LOC_Os02g40850, LOC_Os05g15360,
LOC_Os07g25340, LOC_Os12g17310, LOC_Os11g13420, LOC_Os07g11050, LOC_Os12g29360, LOC_Os09g03680, LOC_Os10g34071, LOC_Os12g26460, LOC_Os11g38620, LOC_Os11g05930, LOC_Os12g07730, LOC_Os02g41780, LOC_Os07g30540, LOC_Os01g43170, LOC_Os03g10290, LOC_Os06g38400, LOC_Os01g69290, LOC_Os10g25300, LOC_Os05g17680, LOC_Os06g09050, LOC_Os03g58120, LOC_Os05g26550, LOC_Os08g04150, LOC_Os09g14260, LOC_Os01g37790,
LOC_Os05g12490, LOC_Os02g07160, LOC_Os10g38680, LOC_Os12g12340, LOC_Os07g03260, LOC_Os12g27050, LOC_Os11g46990, LOC_Os03g46500, LOC_Os04g52684, LOC_Os03g31026, LOC_Os04g40370, LOC_Os03g59520, LOC_Os05g23600, LOC_Os06g28730, LOC_Os04g46310, LOC_Os01g11600, LOC_Os05g06070, LOC_Os06g29380, LOC_Os06g42710, LOC_Os02g56010, LOC_Os02g18160, LOC_Os04g57790, LOC_Os10g10680, LOC_Os05g24680, LOC_Os02g08360,
LOC_Os05g06150, LOC_Os12g13810, LOC_Os06g33410, LOC_Os11g07480, LOC_Os02g30330, LOC_Os12g42930, LOC_Os04g32490, LOC_Os08g28700, LOC_Os12g40390, LOC_Os02g56130, LOC_Os06g35580, LOC_Os02g53290, LOC_Os07g12660, LOC_Os12g44160, LOC_Os01g55974, LOC_Os11g38450, LOC_Os07g44810, LOC_Os01g08830, LOC_Os09g32690, LOC_Os06g08920, LOC_Os03g18220, LOC_Os03g47200, LOC_Os08g15370, LOC_Os07g35290, LOC_Os05g06120,
LOC_Os07g22670, LOC_Os02g06830, LOC_Os03g10190, LOC_Os02g18310, LOC_Os01g15934, LOC_Os01g53140, LOC_Os06g36880, LOC_Os06g07660, LOC_Os12g34300, LOC_Os02g19330, LOC_Os06g23810, LOC_Os02g32310, LOC_Os09g04920, LOC_Os05g40740, LOC_Os03g20860, LOC_Os01g40990, LOC_Os06g06950, LOC_Os01g63570, LOC_Os08g34310, LOC_Os12g04710, LOC_Os01g46200, LOC_Os06g41580, LOC_Os03g55770, LOC_Os07g46750, LOC_Os10g42790,
LOC_Os08g31070, LOC_Os03g09110, LOC_Os08g21360, LOC_Os05g34190, LOC_Os03g27550, LOC_Os06g19810, LOC_Os01g68420, LOC_Os06g12160, LOC_Os03g36650, LOC_Os04g35305, LOC_Os11g39810, LOC_Os06g12660, LOC_Os04g53840, LOC_Os12g03990, LOC_Os04g48020, LOC_Os01g02480, LOC_Os01g43560, LOC_Os07g23430, LOC_Os05g01450, LOC_Os07g15350, LOC_Os08g03510, LOC_Os05g09660, LOC_Os10g33240, LOC_Os09g13490, LOC_Os09g32890,
LOC_Os08g13530, LOC_Os11g11720, LOC_Os10g26290, LOC_Os06g47690, LOC_Os08g27240, LOC_Os09g08400, LOC_Os02g03090, LOC_Os01g42850, LOC_Os02g33700, LOC_Os02g05440, LOC_Os10g34930, LOC_Os05g04060, LOC_Os01g65580, LOC_Os07g01350, LOC_Os07g30950, LOC_Os07g47470, LOC_Os12g01100, LOC_Os07g09770, LOC_Os05g37610, LOC_Os04g39050, LOC_Os06g44900, LOC_Os03g56320, LOC_Os09g03690, LOC_Os08g32800, LOC_Os02g45100,
LOC_Os06g21380, LOC_Os12g39970, LOC_Os09g07480, LOC_Os05g32610, LOC_Os03g38680, LOC_Os05g18560, LOC_Os04g29060, LOC_Os12g29500, LOC_Os07g43910, LOC_Os09g32500, LOC_Os09g31498, LOC_Os06g35470, LOC_Os09g16920, LOC_Os09g21110, LOC_Os02g57980, LOC_Os02g05080, LOC_Os02g12950, LOC_Os12g10340, LOC_Os05g33480, LOC_Os03g46200, LOC_Os05g26660, LOC_Os04g18230, LOC_Os09g07570, LOC_Os08g38190, LOC_Os06g21550,
LOC_Os08g31000, LOC_Os11g01010, LOC_Os05g10940, LOC_Os02g05020, LOC_Os10g16440, LOC_Os01g56910, LOC_Os03g41932, LOC_Os01g47620, LOC_Os08g26270, LOC_Os02g55698, LOC_Os02g06400, LOC_Os02g46090, LOC_Os11g10200, LOC_Os01g43670, LOC_Os03g37060, LOC_Os08g06190, LOC_Os04g42280, LOC_Os06g45050, LOC_Os02g45110, LOC_Os12g04800, LOC_Os11g34450, LOC_Os03g05350, LOC_Os04g56630, LOC_Os01g02200, LOC_Os04g19790,
LOC_Os01g59310, LOC_Os04g28250, LOC_Os07g07280, LOC_Os01g19970, LOC_Os07g14530, LOC_Os02g27760, LOC_Os06g38440, LOC_Os12g07790, LOC_Os03g02980, LOC_Os02g55040, LOC_Os06g02840, LOC_Os05g50440, LOC_Os01g68860, LOC_Os10g14270, LOC_Os03g45830, LOC_Os05g17440, LOC_Os02g16480, LOC_Os07g09620, LOC_Os10g39434, LOC_Os02g12290, LOC_Os10g03610, LOC_Os09g04370, LOC_Os11g40960, LOC_Os01g58470, LOC_Os05g31290,
LOC_Os03g22900, LOC_Os01g12700, LOC_Os01g48560, LOC_Os01g01110, LOC_Os10g01520, LOC_Os05g10625, LOC_Os07g04720, LOC_Os02g40630, LOC_Os09g26540, LOC_Os05g30790, LOC_Os07g23190, LOC_Os05g25950, LOC_Os03g49570, LOC_Os02g01970, LOC_Os01g63950, LOC_Os09g02230, LOC_Os10g38770, LOC_Os12g40560, LOC_Os07g18710, LOC_Os10g03960, LOC_Os11g17480, LOC_Os07g36090, LOC_Os07g17470, LOC_Os09g09360, LOC_Os03g44850,
LOC_Os10g06930, LOC_Os05g27550, LOC_Os01g58170, LOC_Os03g58900, LOC_Os05g44710, LOC_Os03g17570, LOC_Os01g38550, LOC_Os12g07060, LOC_Os06g22200, LOC_Os01g59240, LOC_Os02g12240, LOC_Os03g24540, LOC_Os05g06280, LOC_Os10g15170, LOC_Os09g32040, LOC_Os04g32650, LOC_Os08g07840, LOC_Os03g24610, LOC_Os08g18900, LOC_Os02g28140, LOC_Os05g32730, LOC_Os01g19420, LOC_Os04g31960, LOC_Os06g21470, LOC_Os03g62070,
LOC_Os03g38510, LOC_Os12g39030, LOC_Os05g05870, LOC_Os01g51950, LOC_Os04g28280, LOC_Os07g39950, LOC_Os11g14860, LOC_Os07g40986, LOC_Os08g34100, LOC_Os05g30650, LOC_Os03g30150, LOC_Os07g33170, LOC_Os08g16570, LOC_Os01g46110, LOC_Os05g26540, LOC_Os01g22500, LOC_Os07g10540, LOC_Os03g14070, LOC_Os03g18264, LOC_Os09g07900, LOC_Os06g37430, LOC_Os02g49320, LOC_Os09g38330, LOC_Os05g02560, LOC_Os08g30290,
LOC_Os11g28290, LOC_Os01g62560, LOC_Os01g42690, LOC_Os04g49520, LOC_Os05g30840, LOC_Os11g28950, LOC_Os03g15590, LOC_Os04g43790, LOC_Os07g42880, LOC_Os06g06980, LOC_Os08g42240, LOC_Os10g21390, LOC_Os06g46000, LOC_Os07g40030, LOC_Os05g46200, LOC_Os05g08360, LOC_Os12g41740, LOC_Os01g32080, LOC_Os12g42480, LOC_Os12g26010, LOC_Os07g14200, LOC_Os06g29860, LOC_Os11g11350, LOC_Os09g29570, LOC_Os05g43140,
LOC_Os10g12320, LOC_Os05g27370, LOC_Os06g08620, LOC_Os11g44500, LOC_Os11g14410, LOC_Os01g17020, LOC_Os01g59790, LOC_Os01g67220, LOC_Os05g11640, LOC_Os08g07660, LOC_Os02g10260, LOC_Os11g36570, LOC_Os08g02340, LOC_Os09g37770, LOC_Os02g28630, LOC_Os11g09070, LOC_Os04g39950, LOC_Os12g41190, LOC_Os05g50810, LOC_Os01g23640, LOC_Os06g39580, LOC_Os02g14860, LOC_Os07g34820, LOC_Os07g48830, LOC_Os03g24530,
LOC_Os01g11470, LOC_Os03g27030, LOC_Os11g30040, LOC_Os01g39100, LOC_Os11g09360, LOC_Os08g10250, LOC_Os07g42632, LOC_Os01g41790, LOC_Os10g24850, LOC_Os08g42430, LOC_Os11g40140, LOC_Os08g21869, LOC_Os02g10010, LOC_Os06g15180, LOC_Os01g40650, LOC_Os04g51800, LOC_Os01g50230, LOC_Os10g26100, LOC_Os03g51495, LOC_Os04g28970, LOC_Os11g14400, LOC_Os07g42300, LOC_Os08g43630, LOC_Os02g38470, LOC_Os06g33570,
LOC_Os05g26640, LOC_Os12g07960, LOC_Os08g39600, LOC_Os03g39300, LOC_Os09g26580, LOC_Os12g21734, LOC_Os04g43440, LOC_Os01g09140, LOC_Os05g41740, LOC_Os08g04640, LOC_Os04g13210, LOC_Os05g04210, LOC_Os05g31940, LOC_Os05g24670, LOC_Os09g38510, LOC_Os03g41339, LOC_Os01g14620, LOC_Os07g36600, LOC_Os05g15540, LOC_Os02g20844, LOC_Os12g31630, LOC_Os11g23810, LOC_Os01g38580, LOC_Os01g52590, LOC_Os02g51830,
LOC_Os10g29680, LOC_Os02g01630, LOC_Os03g05580, LOC_Os04g05280, LOC_Os04g43750, LOC_Os12g05770, LOC_Os03g33140, LOC_Os10g28110, LOC_Os08g17680, LOC_Os06g04150, LOC_Os06g48170, LOC_Os08g30770, LOC_Os10g05150, LOC_Os04g54450, LOC_Os01g46610, LOC_Os03g31000, LOC_Os04g11200, LOC_Os02g14830, LOC_Os06g13700, LOC_Os02g57240, LOC_Os04g35650, LOC_Os10g32960, LOC_Os12g34270, LOC_Os02g37000, LOC_Os10g30640,
LOC_Os09g34130, LOC_Os11g30080, LOC_Os12g40950, LOC_Os06g44830, LOC_Os11g05300, LOC_Os01g15800, LOC_Os02g01190, LOC_Os05g49680, LOC_Os06g49730, LOC_Os06g12950, LOC_Os03g49200, LOC_Os05g46070, LOC_Os06g14040, LOC_Os04g46580, LOC_Os01g05440, LOC_Os05g40750, LOC_Os03g62700, LOC_Os03g44150, LOC_Os07g17390, LOC_Os07g43140, LOC_Os05g22470, LOC_Os07g32590, LOC_Os04g05820, LOC_Os02g49460, LOC_Os11g32810,
LOC_Os03g21130, LOC_Os03g52760, LOC_Os04g52250, LOC_Os03g28969, LOC_Os07g22390, LOC_Os03g61019, LOC_Os10g30760, LOC_Os06g35510, LOC_Os02g57100, LOC_Os04g14850, LOC_Os09g25100, LOC_Os05g30160, LOC_Os10g16510, LOC_Os06g09950, LOC_Os12g38630, LOC_Os06g34060, LOC_Os05g02460, LOC_Os02g53880, LOC_Os10g30620, LOC_Os05g46520, LOC_Os01g08180, LOC_Os12g43480, LOC_Os07g05710, LOC_Os05g07840, LOC_Os02g39520,
LOC_Os04g33900, LOC_Os03g11350, LOC_Os09g24550, LOC_Os04g03230, LOC_Os01g05340, LOC_Os12g24210, LOC_Os06g11820, LOC_Os11g46300, LOC_Os10g18670, LOC_Os11g38040, LOC_Os03g50520, LOC_Os02g07770, LOC_Os11g35100, LOC_Os03g03710, LOC_Os03g18420, LOC_Os07g18210, LOC_Os02g39040, LOC_Os03g17710, LOC_Os11g35770, LOC_Os12g08270, LOC_Os12g12630, LOC_Os08g13770, LOC_Os02g40150, LOC_Os03g27710, LOC_Os03g15570,
LOC_Os07g18390, LOC_Os11g07320, LOC_Os10g41000, LOC_Os11g08460, LOC_Os05g46040, LOC_Os02g46170, LOC_Os11g14590, LOC_Os04g17590, LOC_Os02g16420, LOC_Os12g31210, LOC_Os11g19470, LOC_Os09g16870, LOC_Os06g29880, LOC_Os07g38910, LOC_Os12g30500, LOC_Os06g41030, LOC_Os05g19710, LOC_Os03g13310, LOC_Os01g74060, LOC_Os01g41020, LOC_Os08g22980, LOC_Os04g23689, LOC_Os09g17510, LOC_Os09g17870, LOC_Os04g30080,
LOC_Os02g09310, LOC_Os01g07670, LOC_Os02g01690, LOC_Os03g44780, LOC_Os02g03820, LOC_Os04g41630, LOC_Os02g16680, LOC_Os06g44860, LOC_Os11g01400, LOC_Os08g03810, LOC_Os12g11010, LOC_Os01g59520, LOC_Os07g16440, LOC_Os10g33940, LOC_Os02g43480, LOC_Os02g05720, LOC_Os11g11320, LOC_Os03g47460, LOC_Os06g04820, LOC_Os11g28430, LOC_Os03g46310, LOC_Os04g09410, LOC_Os01g68400, LOC_Os04g55790, LOC_Os08g41600,
LOC_Os04g28060, LOC_Os08g08890, LOC_Os08g31560, LOC_Os10g35130, LOC_Os04g55270, LOC_Os02g54770, LOC_Os06g19420, LOC_Os02g01160, LOC_Os07g18510, LOC_Os07g19550, LOC_Os11g04050, LOC_Os07g02110, LOC_Os01g25700, LOC_Os09g22430, LOC_Os12g40520, LOC_Os12g42290, LOC_Os12g36260, LOC_Os05g10450, LOC_Os03g51260, LOC_Os10g36880, LOC_Os04g29610, LOC_Os06g49830, LOC_Os01g40520, LOC_Os04g54340, LOC_Os12g40470,
LOC_Os04g59060, LOC_Os09g34950, LOC_Os03g60380, LOC_Os08g36850, LOC_Os03g14790, LOC_Os05g26780, LOC_Os07g45960, LOC_Os05g06550, LOC_Os01g08240, LOC_Os02g19860, LOC_Os01g07350, LOC_Os02g26820, LOC_Os11g10850, LOC_Os03g22380, LOC_Os05g03910, LOC_Os05g09360, LOC_Os07g01130, LOC_Os07g38720, LOC_Os08g15220, LOC_Os02g37862, LOC_Os03g57490, LOC_Os06g33590, ChrUn.fgenesh.gene.69, LOC_Os08g31950, LOC_Os09g26820,
LOC_Os01g53250, LOC_Os09g36530, LOC_Os04g50130, LOC_Os10g02120, LOC_Os10g10480, LOC_Os12g32370, LOC_Os09g21130, LOC_Os03g46190, LOC_Os06g47320, LOC_Os07g37410, LOC_Os01g18670, LOC_Os04g05410, LOC_Os02g42930, LOC_Os05g27140, LOC_Os01g53590, LOC_Os08g24140, LOC_Os10g34770, LOC_Os11g46120, LOC_Os03g19470, LOC_Os03g47260, LOC_Os02g35260, LOC_Os05g15810, LOC_Os10g20210, LOC_Os05g01890, LOC_Os07g44630,
LOC_Os08g34300, LOC_Os06g14580, LOC_Os12g32940, LOC_Os01g57460, LOC_Os05g43680, LOC_Os10g36480, LOC_Os03g46810, LOC_Os04g33620, LOC_Os11g05556, LOC_Os01g52130, LOC_Os07g10590, LOC_Os04g18820, LOC_Os03g02544, LOC_Os05g07700, LOC_Os01g09060, LOC_Os09g07120, LOC_Os08g09715, LOC_Os03g48904, LOC_Os07g02240, LOC_Os12g13770, LOC_Os07g35390, LOC_Os04g53200, LOC_Os04g55120, LOC_Os12g36620, LOC_Os11g39050,
LOC_Os01g43890, LOC_Os05g18790, LOC_Os08g20630, LOC_Os09g09380, LOC_Os07g05270, LOC_Os06g26020, LOC_Os12g16910, LOC_Os07g13430, LOC_Os12g27670, LOC_Os05g46440, LOC_Os04g54910, LOC_Os01g10100, LOC_Os07g42470, LOC_Os02g40170, LOC_Os01g05850, LOC_Os09g30310, LOC_Os01g35430, LOC_Os07g44930, LOC_Os12g19760, LOC_Os07g42150, LOC_Os06g09240, LOC_Os07g48000, LOC_Os04g52710, LOC_Os07g40404, LOC_Os01g03060,
LOC_Os10g22660, LOC_Os08g27824, LOC_Os04g02100, LOC_Os03g02420, LOC_Os08g30300, LOC_Os10g35230, LOC_Os08g41410, LOC_Os01g68810, LOC_Os04g53650, LOC_Os01g06540, LOC_Os07g38160, LOC_Os02g31150, LOC_Os04g50010, LOC_Os08g28190, LOC_Os06g39470, LOC_Os04g14410, LOC_Os12g41570, LOC_Os11g36170, LOC_Os08g06230, LOC_Os04g28440, LOC_Os10g24190, LOC_Os03g20820, LOC_Os07g06410, LOC_Os06g32330, LOC_Os07g15880,
LOC_Os07g45140, LOC_Os01g74600, LOC_Os10g06760, LOC_Os11g06040, LOC_Os09g20420, LOC_Os10g32070, LOC_Os07g49250, LOC_Os05g16220, LOC_Os12g27060, LOC_Os03g45744, LOC_Os06g09830, LOC_Os05g34950, ChrSy.fgenesh.gene.86, LOC_Os04g12850, LOC_Os04g12530, LOC_Os07g01170, LOC_Os02g48660, LOC_Os04g35300, LOC_Os06g14700, LOC_Os05g17640, LOC_Os11g43440, LOC_Os12g15450, LOC_Os12g35260, LOC_Os03g47270, LOC_Os02g44100,
LOC_Os11g03200, LOC_Os08g26810, LOC_Os08g02840, LOC_Os06g11430, LOC_Os11g27670, LOC_Os12g25050, LOC_Os09g19780, LOC_Os07g04830, LOC_Os01g72550, LOC_Os05g30890, LOC_Os05g16230, LOC_Os12g10290, LOC_Os02g01880, LOC_Os02g01560, LOC_Os05g40880, LOC_Os12g35580, LOC_Os12g17490, LOC_Os08g26280, LOC_Os12g07510, LOC_Os05g07632, LOC_Os02g06580, LOC_Os08g23740, LOC_Os04g39080, LOC_Os09g21860, LOC_Os10g37610,
LOC_Os05g10350, LOC_Os01g49180, LOC_Os01g68450, LOC_Os04g38280, LOC_Os02g16080, LOC_Os01g09020, LOC_Os08g27230, LOC_Os06g15550, LOC_Os02g28810, LOC_Os04g25400, LOC_Os01g18150, LOC_Os06g23620, LOC_Os02g16630, LOC_Os03g63650, LOC_Os06g40680, LOC_Os05g38290, LOC_Os12g11840, LOC_Os11g01540, LOC_Os05g42240, LOC_Os02g29880, LOC_Os02g57570, LOC_Os04g45650, LOC_Os09g21040, LOC_Os03g19500, LOC_Os03g39170
